Wnt signaling pathway - Argopecten irradians (bay scallop)
KEGG pathway airr04310
Organism: Argopecten irradians (bay scallop) (Eukaryotes > Animals > other Protostomes > Mollusks)
Derived from the reference map by orthology, which does not show that the pathway is active here.
Class: Environmental Information Processing > Signal transduction

Wnt proteins are secreted morphogens that are required for basic developmental processes, such as cell-fate specification, progenitor-cell proliferation and the control of asymmetric cell division, in many different species and organs. There are at least three different Wnt pathways: the canonical pathway, the planar cell polarity (PCP) pathway and the Wnt/Ca2+ pathway. In the canonical Wnt pathway, the major effect of Wnt ligand binding to its receptor is the stabilization of cytoplasmic beta-catenin through inhibition of the bea-catenin degradation complex. Beta-catenin is then free to enter the nucleus and activate Wnt-regulated genes through its interaction with TCF (T-cell factor) family transcription factors and concomitant recruitment of coactivators. Planar cell polarity (PCP) signaling leads to the activation of the small GTPases RHOA (RAS homologue gene-family member A) and RAC1, which activate the stress kinase JNK (Jun N-terminal kinase) and ROCK (RHO-associated coiled-coil-containing protein kinase 1) and leads to remodelling of the cytoskeleton and changes in cell adhesion and motility. WNT-Ca2+ signalling is mediated through G proteins and phospholipases and leads to transient increases in cytoplasmic free calcium that subsequently activate the kinase PKC (protein kinase C) and CAMKII (calcium calmodulin mediated kinase II) and the phosphatase calcineurin.

## Interactions and regulation (reference wiring, genes placed by orthology)
* Key: -> activation, -| inhibition, => induced expression, =| repressed expression, --- binding, -+- dissociation, ..> indirect effect, -/- lost interaction, ... state change.
* 138325344 [RSPO3] is linked to 138330125 [LGR6] (relation type not given)
* 138336345 [PORCN] -> 138336637 [WNT2] group (138336637 [WNT2], 138317981 [WNT4], 138333142 [WNT5], 138336937 [WNT5], 138310341 [WNT6], 138336932 [WNT7], 138322734 [WNT8], 138310238 [WNT9], 138310340 [WNT10], 138307531 [WNT11], 138305036 [WNT16], 138310239 [WNT1])
* 138336637 [WNT2] group -> 138325217 [FZD4] group (138325217 [FZD4], 138311166 [FZD5_8], 138311190 [FZD1_7], 138336807 [FZD9_10]); 138330317 [LRP5_6]
* 138330317 [LRP5_6] --- 138325217 [FZD4] group
* 138325217 [FZD4] group ..> 138308560 [DVL]
* 138308560 [DVL] -| 138317758 [GSK3B]
* 138308560 [DVL] --- 138316214 [CSNK2A]/138321444 [CSNK2B]
* 138317758 [GSK3B] -| 138310572 [CTNNB1] (phosphorylation)
* 138310572 [CTNNB1] -> 138324056 [TCF7L2]
* 138324056 [TCF7L2] => 138325360 [JUN]; 138304887 [CCND2]
* 138327117 [NOTUM]/138329953 [NOTUM] -| 138336637 [WNT2] group
* 138329670 [FRZB]/138329080 [SFRP5] -| 138336637 [WNT2] group; 138325217 [FZD4] group
* 138324692 [PKA] -| 138317758 [GSK3B]
* 138324692 [PKA] phosphorylates 138310572 [CTNNB1]
* 138315957 [CSNK1A]/138334964 [CSNK1A] --- 138323665 [AXIN1]; 138310572 [CTNNB1]
* 138323665 [AXIN1] --- 138308560 [DVL]; 138317758 [GSK3B]; 138310572 [CTNNB1]
* 138334849 [LZTS2] -| 138310572 [CTNNB1]
* 138306868 [MAP3K7] phosphorylates 138332288 [NLK]
* 138332288 [NLK] -| 138324056 [TCF7L2] (phosphorylation)
* 138323845 [SIRT1] -| 138310572 [CTNNB1]
* 138336138 [RUVBL1] --- 138324056 [TCF7L2]; 138310572 [CTNNB1]
* 138306214 [SMAD4] -> 138324056 [TCF7L2]
* 138327611 [EP300] --- 138324056 [TCF7L2]
* 138304688 [WIF1] -| 138336637 [WNT2] group
* 138314197 [BAMBI] -> 138330317 [LRP5_6]; 138325217 [FZD4] group (binding/association)
* 138314197 [BAMBI] -> 138308560 [DVL]
* 138315664 [APCDD1] -| 138336637 [WNT2] group; 138330317 [LRP5_6]
* 138329696 [SIAH1] --- 138321346 [CACYBP]; 138310572 [CTNNB1]
* 138321346 [CACYBP] --- 138329311 [SKP1]
* 138329311 [SKP1] --- 138307020 [TBL1]
* 138307020 [TBL1] ubiquitinates 138310572 [CTNNB1]
* 138335197 [FBXW1_11] ubiquitinates 138310572 [CTNNB1]
* 138335197 [FBXW1_11] --- 138329311 [SKP1]
* 138329311 [SKP1] --- 138320822 [CUL1]
* 138320822 [CUL1] --- 138327994 [RBX1]
* 138334936 [CTBP] -| 138324056 [TCF7L2]
* 138333815 [GRO] -| 138324056 [TCF7L2]
* 138319109 [DAAM] --- 138308560 [DVL]
* 138308560 [DVL] ..> 138307533 [RAC1] group (138307533 [RAC1], 138318619 [RAC1], 138318622 [RAC1], 138320046 [RAC1], 138323042 [RAC1])
* 138308560 [DVL] --- 138317676 [VANGL]; 138336062 [PRICKLE]
* 138336062 [PRICKLE] --- 138317676 [VANGL]
* 138307533 [RAC1] group -> 138322942 [JNK]
* 138307531 [WNT11] -> 138325217 [FZD4] group
* 138325217 [FZD4] group --- 138310479 [ROR1]/138325395 [ROR1]; 138307806 [RYK]
* 138310698 [INVS] --- 138308560 [DVL]
* 138333142 [WNT5]/138336937 [WNT5] -> 138325217 [FZD4] group
* 138325217 [FZD4] group ..> 138318013 [PLCB]/138318263 [PLCB]
* 138318013 [PLCB]/138318263 [PLCB] is linked to 138323592 [PPP3C]/138318309 [PPP3R]/138331085 [PPP3R] and 138323852 [PRKCA] via Calcium cation

## Genes
* 138336345: protein-serine O-palmitoleoyltransferase porcupine-like [K00181; EC 2.3.1.250]
* 138310239: protein Wnt-1-like isoform X1 [K03209]
* 138336637: protein Wnt-2b-A-like isoform X1 [K00182]
* 138317981: protein Wnt-4a-like [K00408]
* 138333142: protein Wnt-4-like [K00444]
* 138336937: protein Wnt-5b-like [K00444]
* 138310341: protein Wnt-6-like [K00445]
* 138336932: protein Wnt-7b-like isoform X1 [K00572]
* 138322734: protein Wnt-8b-like isoform X1 [K00714]
* 138310238: protein Wnt-9a-like isoform X1 [K01064]
* 138310340: protein Wnt-10a-like isoform X1 [K01357]
* 138307531: protein Wnt-11b-2-like [K01384]
* 138305036: protein Wnt-16-like [K01558]
* 138327117: uncharacterized protein [K19882; EC 3.1.1.98]
* 138329953: palmitoleoyl-protein carboxylesterase notum1'-like [K19882; EC 3.1.1.98]
* 138304688: wnt inhibitory factor 1-like isoform X1 [K01691]
* 138329670: secreted frizzled-related protein 3-like [K25481]
* 138329080: secreted frizzled-related protein 1-like isoform X1 [K02222]
* 138325344: R-spondin-2-like isoform X1 [K23098]
* 138330125: leucine-rich repeat-containing G-protein coupled receptor 5-like [K08399]
* 138311190: frizzled-2-like [K02432]
* 138325217: frizzled-4-like [K02354]
* 138311166: frizzled-5-like [K02375]
* 138336807: frizzled-9-like [K02842]
* 138330317: low-density lipoprotein receptor-related protein 6-like [K03068]
* 138314197: BMP and activin membrane-bound inhibitor homolog [K10162]
* 138315664: protein APCDD1-like [K25812]
* 138308560: segment polarity protein dishevelled homolog DVL-3-like [K02353]
* 138316214: casein kinase II subunit alpha [K03097; EC 2.7.11.1]
* 138321444: casein kinase II subunit beta [K03115]
* 138317758: glycogen synthase kinase-3 beta-like isoform X1 [K03083; EC 2.7.11.26]
* 138310572: catenin beta-like [K02105]
* 138323665: axin-1-like [K02157]
* 138315957: casein kinase I [K08957; EC 2.7.11.1]
* 138334964: casein kinase I-like [K08957; EC 2.7.11.1]
* 138324056: transcription factor 7-like 2 isoform X1 [K04491]
* 138334849: leucine zipper putative tumor suppressor 2 homolog isoform X1 [K26471]
* 138323118: protein chibby homolog 1-like [K23402]
* 138306523: colorectal mutant cancer protein-like isoform X1 [K26734]
* 138323845: NAD-dependent protein deacetylase sirtuin-1-like isoform X1 [K11411; EC 2.3.1.286]
* 138334936: C-terminal-binding protein-like isoform X1 [K04496; EC 1.1.1.428]
* 138333815: transducin-like enhancer protein 4 isoform X1 [K04497]
* 138327611: CREB-binding protein-like isoform X1 [K04498; EC 2.3.1.48]
* 138336138: ruvB-like 1 [K04499; EC 5.6.2.4]
* 138306214: mothers against decapentaplegic homolog 4-like isoform X1 [K04501]
* 138306125: mothers against decapentaplegic homolog 3-like isoform X1 [K23605]
* 138306868: LOW QUALITY PROTEIN: mitogen-activated protein kinase kinase kinase 7-like [K04427; EC 2.7.11.25]
* 138332288: serine/threonine-protein kinase NLK-like isoform X1 [K04468; EC 2.7.11.24]
* 138325360: transcription factor Jun-like [K04448]
* 138304887: G1/S-specific cyclin-D2-like [K10151]
* 138321580: CCN family member 5-like [K22471]
* 138324692: cAMP-dependent protein kinase catalytic subunit alpha isoform X1 [K04345; EC 2.7.11.11]
* 138329696: E3 ubiquitin-protein ligase Siah1-like [K04506; EC 2.3.2.27]
* 138321346: calcyclin-binding protein-like [K04507]
* 138329311: S-phase kinase-associated protein 1 [K03094]
* 138307020: F-box-like/WD repeat-containing protein TBL1XR1-A [K04508]
* 138335197: F-box/WD repeat-containing protein 1A-like isoform X1 [K03362]
* 138320822: cullin-1-like [K03347]
* 138327994: E3 ubiquitin-protein ligase RBX1-like [K03868; EC 2.3.2.32]
* 138336430: cadherin EGF LAG seven-pass G-type receptor 2-like isoform X1 [K04600]
* 138317676: vang-like protein 2 [K04510]
* 138336062: prickle planar cell polarity protein 3-like [K04511]
* 138310698: inversin-like isoform X1 [K19626]
* 138319109: LOW QUALITY PROTEIN: disheveled-associated activator of morphogenesis 1-A-like [K04512]
* 138307533: ras-related C3 botulinum toxin substrate 1-like [K04392]
* 138318619: ras-like GTP-binding protein RhoL [K04392]
* 138318622: uncharacterized protein [K04392]
* 138320046: ras-like GTP-binding protein RhoL [K04392]
* 138323042: ras-related C3 botulinum toxin substrate 1 [K04392]
* 138322942: stress-activated protein kinase JNK-like [K04440; EC 2.7.11.24]
* 138310479: tyrosine-protein kinase transmembrane receptor Ror-like isoform X1 [K05122; EC 2.7.10.1]
* 138325395: inactive tyrosine-protein kinase transmembrane receptor ROR1-like isoform X1 [K05122; EC 2.7.10.1]
* 138307806: tyrosine-protein kinase RYK-like [K05128; EC 2.7.10.1]
* 138318013: 1-phosphatidylinositol 4,5-bisphosphate phosphodiesterase beta-1-like isoform X1 [K05858; EC 3.1.4.11]
* 138318263: 1-phosphatidylinositol 4,5-bisphosphate phosphodiesterase beta-4-like isoform X1 [K05858; EC 3.1.4.11]
* 138323592: serine/threonine-protein phosphatase 2B catalytic subunit 2-like isoform X1 [K04348; EC 3.1.3.16]
* 138318309: calcineurin subunit B type 1 [K06268]
* 138331085: calcineurin subunit B-like [K06268]
* 138323852: calcium-dependent protein kinase C-like isoform X1 [K02677; EC 2.7.11.13]
